RNA processing > RNA surveillance > exosome complex > EXO9 core complex > component RRP4
Chara braunii, MapMan bin assignment (PLAZA 5.0)

Identifier: 16.4.1.1.7
Parent bin: RNA processing > RNA surveillance > exosome complex > EXO9 core complex

Genes assigned to this bin (2):
- CBR_g31324
- CBR_g31328
